One subsystem of EMBL GEMs Brevibacillus thermoruber 423, a genome-scale metabolic model of Brevibacillus thermoruber 423: 4 reactions and 9 genes.
The model file names no subsystems; reactions are grouped by the subsystem or pathway that their identifiers have in BiGG, VMH, KEGG or MetaCyc, so a group may be only a fragment of its pathway.

1. Methylglyoxal synthase, EC 4.2.3.3
   Dihydroxyacetone phosphate => Methylglyoxal + Phosphate  (cytosol)
   Genes: WP_029099635.1 or WP_035290403.1 (can also be spontaneous)

2. Aldose reductase (methylglyoxal), EC 1.1.1.-
   H+ + Methylglyoxal + NADPH => Acetol + NADP+  (cytosol)
   Genes: WP_029100315.1 or WP_029100972.1

3. Lactoylglutathione lyase, EC 4.4.1.5
   Reduced glutathione + Methylglyoxal => (R)-S-Lactoylglutathione  (cytosol)
   Genes: WP_029098326.1 or WP_029098354.1

4. Hydroxyacylglutathione hydrolase, EC 3.1.2.6
   H2O + (R)-S-Lactoylglutathione => Reduced glutathione + H+ + D-Lactate  (cytosol)
   Genes: WP_029097305.1 or WP_029099921.1 or WP_029100728.1

Subsystem: Methylglyoxal Metabolism